Regulon: Prupe.5G240000 targets
Species: Prunus persica
Database: PlantRegMap
Method: promoter motif matches that lie in conserved elements or pass the FunTFBS conservation filter

Targets with a functional binding site (FunTFBS) (8):
Prupe.1G062300, Prupe.1G135600, Prupe.1G505200, Prupe.1G521600, Prupe.2G140200, Prupe.6G258000, Prupe.7G020700, Prupe.8G017000

Targets with a motif in a conserved element (17):
Prupe.1G014100, Prupe.1G328600, Prupe.2G021800, Prupe.2G220600, Prupe.3G036000, Prupe.3G104500, Prupe.3G314000, Prupe.4G008200, Prupe.4G187500, Prupe.4G187600, Prupe.5G007000, Prupe.6G041500, Prupe.7G074000, Prupe.7G074100, Prupe.7G226800, Prupe.7G256200, Prupe.8G249000
